One subsystem of AGORA2 Solobacterium moorei DSM 22971, a genome-scale metabolic model of Solobacterium moorei DSM 22971, version 2.01: 14 reactions and 13 genes.

1. NAD Kinase, EC 2.7.1.23
   ATP + Nicotinamide adenine dinucleotide => ADP + proton + Nicotinamide adenine dinucleotide phosphate  (cytosol)
   Genes: g.207281.CDS.820

2. NAD kinase (dTTP), EC 2.7.1.23
   dTTP + Nicotinamide adenine dinucleotide => dTDP + proton + Nicotinamide adenine dinucleotide phosphate  (cytosol)
   Genes: g.207281.CDS.820

3. nicotinamide-nucleotide adenylyltransferase, EC 2.7.7.1, 2.7.7.18
   ATP + proton + NMN => Nicotinamide adenine dinucleotide + Diphosphate  (cytosol)
   Genes: g.207281.CDS.1324

4. NMN phosphatase, EC 3.1.3.2
   ADP + proton + NMN => ATP + N-Ribosylnicotinamide  (cytosol)
   Genes: g.207281.CDS.187

5. Purine-Nucleoside Phosphorylase, EC 2.4.2.-, 2.4.2.1
   hydrogenphosphate + N-Ribosylnicotinamide <=> proton + Nicotinamide + alpha-D-Ribose 1-phosphate  (cytosol)
   Genes: g.207281.CDS.1923 or g.207281.CDS.1204

6. nicotinamidase, EC 3.5.1.19
   Water + Nicotinamide => Nicotinate + Ammonium  (cytosol)
   Genes: g.207281.CDS.1474

7. NAPRTase, EC 2.4.2.11
   proton + Nicotinate + 5-Phospho-alpha-D-ribose 1-diphosphate => Nicotinate D-ribonucleotide + Diphosphate  (cytosol)
   Genes: g.207281.CDS.1519

8. Nicotinate-Nucleotide Adenylyltransferase, EC 2.7.7.1, 2.7.7.18
   ATP + proton + Nicotinate D-ribonucleotide => Deamino-NAD+ + Diphosphate  (cytosol)
   Genes: g.207281.CDS.1324 or g.207281.CDS.1324

9. NAD synthase (nh3), EC 6.3.1.5, 6.3.5.1
   ATP + Deamino-NAD+ + Ammonium => AMP + proton + Nicotinamide adenine dinucleotide + Diphosphate  (cytosol)
   Genes: g.207281.CDS.1798

10. NAD Synthase (Glutamine-Hydrolysing), EC 6.3.5.1
   ATP + Deamino-NAD+ + L-glutamine + Water => AMP + L-glutamate + proton + Nicotinamide adenine dinucleotide + Diphosphate  (cytosol)
   Genes: g.207281.CDS.1798

11. Nicotinate-nucleotide dimethylbenzimidazole phosphoribosyltransferase, EC 2.4.2.21
   5,6-Dimethylbenzimidazole + Nicotinate D-ribonucleotide => N1-(5-Phospho-alpha-D-ribosyl)-5,6-dimethylbenzimidazole + proton + Nicotinate  (cytosol)

12. nucleotide phosphatase, EC 2.4.2.1
   proton + Nicotinate + alpha-D-Ribose 1-phosphate <=> Nicotinate D-ribonucleoside + hydrogenphosphate  (cytosol)
   Genes: g.207281.CDS.1923

13. Nicotinate D-Ribonucleotide Phosphohydrolase, EC 3.1.3.-, 3.1.3.5
   Water + Nicotinate D-ribonucleotide => Nicotinate D-ribonucleoside + hydrogenphosphate  (cytosol)
   Genes: g.207281.CDS.454 or g.207281.CDS.2244 or g.207281.CDS.1705 or g.207281.CDS.1535

14. Nicotinate-Nucleotide Diphosphorylase (Carboxylating), EC 2.4.2.19
   2 proton + 5-Phospho-alpha-D-ribose 1-diphosphate + quinolinate(2-) => Carbon dioxide + Nicotinate D-ribonucleotide + Diphosphate  (cytosol)
   Genes: g.207281.CDS.1670

Subsystem: NAD metabolism